Organism: Apaloderma vittatum. Proteins placed by automatic annotation (unreviewed entries).

Member: cholesterol 7alpha-monooxygenase (EC 1.14.14.23). Genes: N311_12695 (A0A091MW80)
  cholesterol + reduced [NADPH--hemoprotein reductase] + O2 = 7alpha-hydroxycholesterol + oxidized [NADPH--hemoprotein reductase] + H2O + H(+) [RHEA:21812]

Pathway: bile acid biosynthesis (lipid metabolism) in Apaloderma vittatum.
